One subsystem of Path2Models BMID000000141857, a genome-scale metabolic model of Exiguobacterium sp. (strain ATCC BAA-1283 / AT1b): 7 reactions and 9 genes.
The model assigns no subsystems; reactions are grouped by the KEGG pathway of their KEGG reaction, so a group may be only a fragment of its pathway. Arrows are two-way because the pipeline did not curate directions.

- H(+) + NADH(2-) + acetyl-CoA(4-) ⇌ CoA + oxirane + NAD(+) in the intracellular. R05351 (EC 1.1.1.-), encoded by EAT1b_0747.
- H(+) + NADH(2-) + trans-3-Chloroallyl aldehyde ⇌ 3-chloroprop-2-en-1-ol + NAD(+) in the intracellular. trans-3-Chloro-2-propene-1-ol:NAD+ oxidoreductase (EC 1.1.1.1), encoded by EAT1b_0155 or EAT1b_1799.
- H(+) + NADH(2-) + cis-3-Chloroallyl aldehyde ⇌ cis-3-chloroprop-2-en-1-ol + NAD(+) in the intracellular. cis-3-chloro-2-propene-1-ol:NAD+ oxidoreductase (EC 1.1.1.1), encoded by EAT1b_0155 or EAT1b_1799.
- 2 H(+) + NADH(2-) + chloroacetate ⇌ chloroacetaldehyde + H2O + NAD(+) in the intracellular. Chloroacetaldehyde:NAD+ oxidoreductase (EC 1.2.1.-, 1.2.1.3), encoded by EAT1b_1538 or EAT1b_2338 or EAT1b_2411.
- H2O + trans-3-Chloroallyl aldehyde ⇌ 2 H(+) + 3-chloroacrylate in the intracellular. R05237 (EC 1.2.1.3), encoded by EAT1b_1538 or EAT1b_2338 or EAT1b_2411.
- H2O + cis-3-Chloroallyl aldehyde ⇌ 2 H(+) + cis-3-Chloroacrylic acid in the intracellular. R05238 (EC 1.2.1.3), encoded by EAT1b_1538 or EAT1b_2338 or EAT1b_2411.
- H(+) + glycolate + Cl(-) ⇌ chloroacetate + H2O in the intracellular. Chloroacetic acid halidohydrolase (EC 3.8.1.10, 3.8.1.2, 3.8.1.3, 3.8.1.9), encoded by EAT1b_1237 or EAT1b_1536 or MetaCyc_GI4R_1243_MONOMER.

Subsystem: Chloroalkane and chloroalkene degradation